L-arginine biosynthesis in Amphiprion percula

Class: Amino-acid biosynthesis. Proteins placed by automatic annotation (unreviewed entries).

Sub-pathway: L-arginine from L-ornithine and carbamoyl phosphate
Step 2 of 3: argininosuccinate synthase (EC 6.3.4.5). Genes: ENSAPEG00000015205.1 (A0A3P8T7H0)
  L-citrulline + L-aspartate + ATP = 2-(N(omega)-L-arginino)succinate + AMP + diphosphate + H(+) [RHEA:10932]
